# Lipid metabolism > lipid degradation > triacylglycerol lipase activities

Organism: Dioscorea dumetorum
Source: MapMan bin assignment (PLAZA 5.0)

Lipid metabolism > lipid degradation > triacylglycerol lipase activities > monoacylglycerol lipase (9):
- DDU137G0025
- DDU524G0377
- DDU550G0492
- DDU556G0987
- DDU693G0902
- DDU743G0122
- DDU847G0001
- DDU857G0022
- DDU920G0023

Lipid metabolism > lipid degradation > triacylglycerol lipase activities > diacyl-/triacylglycerol lipase activities (20):
DDU002G0651 DDU017G0018 DDU049G0020 DDU049G0187 DDU272G0006 DDU272G0078 DDU284G0026 DDU323G0023 DDU397G0005 DDU407G0550 DDU430G0028 DDU440G0231 DDU482G0014 DDU482G0060 DDU484G0002 DDU539G0006 DDU539G0061 DDU695G0026 DDU722G0009 DDU879G0520

Identifier: 5.7.1
Parent bin: Lipid metabolism > lipid degradation
Child terms with annotated genes: Lipid metabolism > lipid degradation > triacylglycerol lipase activities > monoacylglycerol lipase (9); Lipid metabolism > lipid degradation > triacylglycerol lipase activities > diacyl-/triacylglycerol lipase activities (20)
